Benzoate degradation in unclassified Catabacter (metagenomic species pangenome msp_0348)
Subsystem of Gut microbiome atlas model msp_0348, a genome-scale metabolic model of unclassified Catabacter (metagenomic species pangenome msp_0348). It holds 7 reactions.
The model file names no subsystems; reactions are grouped by the subsystem or pathway that their identifiers have in BiGG, VMH, KEGG or MetaCyc, so a group may be only a fragment of its pathway.

1. 4-Hydroxy-4-carboxymethyl-2-oxoglutarate pyruvate-lyase (rxn00255), EC 4.1.3.17
   4-Carboxy-4-hydroxy-2-oxoadipate -> Pyruvate + Oxaloacetate  (cytosol)

2. 4-Hydroxy-4-methyl-2-oxoglutarate pyruvate-lyase (rxn00004), EC 4.1.3.17
   2 Pyruvate -> Parapyruvate  (cytosol)

3. 4-hydroxybenzoate,NADPH:oxygen oxidoreductase (1-hydroxylating, (rxn00963), EC 1.14.13.64
   NADPH + O2 + 2 H+ + 4-Hydroxybenzoate -> H2O + NADP + CO2 + Quinol  (cytosol)

4. 2-hydroxymuconic semi-aldehyde (rxn01896), EC 3.7.1.9
   H2O + 2-Hydroxymuconic semialdehyde -> Formate + H+ + Oxopent-4-enoate  (cytosol)

5. 4-Carboxymethylbut-3-en-4-olide enol-lactonohydrolase (rxn02144), EC 3.1.1.24
   H2O + 3-oxoadipate-enol-lactone -> H+ + 3-Oxoadipate  (cytosol)

6. Glutaconyl-1-CoA carboxy-lyase (rxn02169), EC 4.1.1.70
   H+ + Glutaconyl-1-CoA -> CO2 + Crotonyl-CoA  (cytosol)

7. rxn03864, EC 1.1.1.-
   NADH + H+ + 2-Oxocyclohexane-1-carbonyl-CoA -> NAD + 2-Hydroxycyclohexane-1-carboxyl-CoA  (cytosol)